Molybdopterin biosynthesis in Neiella litorisoli

Class: Cofactor biosynthesis. Proteins placed by automatic annotation (unreviewed entries).

Member: molybdopterin synthase (EC 2.8.1.12). Genes: moaE (IC617_09160, A0A8J6UPV7)
  2 [molybdopterin-synthase sulfur-carrier protein]-C-terminal-Gly-aminoethanethioate + cyclic pyranopterin phosphate + H2O = molybdopterin + 2 [molybdopterin-synthase sulfur-carrier protein]-C-terminal Gly-Gly + 2 H(+) [RHEA:26333]
Member: molybdopterin molybdotransferase (EC 2.10.1.1). Genes: moeA (IC617_09165, A0A8J6UJ01)
  adenylyl-molybdopterin + molybdate = Mo-molybdopterin + AMP + H(+) [RHEA:35047]
Member: GTP 3',8-cyclase (EC 4.1.99.22). Genes: moaA (IC617_02405, A0A8J6QES8)
  GTP + AH2 + S-adenosyl-L-methionine = (8S)-3',8-cyclo-7,8-dihydroguanosine 5'-triphosphate + 5'-deoxyadenosine + L-methionine + A + H(+) [RHEA:49576]
Member: cyclic pyranopterin monophosphate synthase (EC 4.6.1.17). Genes: moaC (IC617_09150, A0A8J6ULX5)
  (8S)-3',8-cyclo-7,8-dihydroguanosine 5'-triphosphate = cyclic pyranopterin phosphate + diphosphate [RHEA:49580]
Other members. Genes: moaB (IC617_09145, A0A8J6UEM2)
